# RNA biosynthesis > RNA polymerase II-dependent transcription > transcription co-activation > TFIId complex

Organism: Glycine max
Source: MapMan bin assignment (PLAZA 5.0)

RNA biosynthesis > RNA polymerase II-dependent transcription > transcription co-activation > TFIId complex > TATA-box-binding component (6):
TBP1, LOC100804848, Glyma.02G057100, LOC100790566, LOC100810213, LOC100810845

RNA biosynthesis > RNA polymerase II-dependent transcription > transcription co-activation > TFIId complex > component TAF15 (3):
LOC100780819, Glyma.01G117501, LOC100793376

RNA biosynthesis > RNA polymerase II-dependent transcription > transcription co-activation > TFIId complex > component HAF/TAF1 (2):
LOC100780733, LOC100783866

RNA biosynthesis > RNA polymerase II-dependent transcription > transcription co-activation > TFIId complex > component TAF2 (2):
- LOC100792795 (transcription initiation factor TFIID subunit 2)
- LOC100803129 (transcription initiation factor TFIID subunit 2)

RNA biosynthesis > RNA polymerase II-dependent transcription > transcription co-activation > TFIId complex > component TAF4 (4):
LOC100783067 LOC100795389 LOC100797127 LOC100798514

RNA biosynthesis > RNA polymerase II-dependent transcription > transcription co-activation > TFIId complex > component TAF7 (5):
- LOC100806004 (transcription initiation factor TFIID subunit 7-like)
- LOC100782843 (transcription initiation factor TFIID subunit 7-like)
- LOC100781772 (transcription initiation factor TFIID subunit 7)
- LOC100810740 (transcription initiation factor TFIID subunit 7)
- Glyma.17G202802

RNA biosynthesis > RNA polymerase II-dependent transcription > transcription co-activation > TFIId complex > component TAF8 (7):
- LOC102667916 (uncharacterized LOC102667916)
- Glyma.13G103600
- LOC100815889 (transcription initiation factor TFIID subunit 8)
- LOC100810245 (transcription initiation factor TFIID subunit 8)
- LOC102667709 (transcription initiation factor TFIID subunit 8)
- LOC100778098 (transcription initiation factor TFIID subunit 8)
- LOC100778210 (transcription initiation factor TFIID subunit 8)

RNA biosynthesis > RNA polymerase II-dependent transcription > transcription co-activation > TFIId complex > component TAF11 (1):
LOC100305481

RNA biosynthesis > RNA polymerase II-dependent transcription > transcription co-activation > TFIId complex > component SPT3/TAF13 (3):
LOC100786463, LOC100789657, LOC100796504

RNA biosynthesis > RNA polymerase II-dependent transcription > transcription co-activation > TFIId complex > component TAF14 (4):
- LOC100790602 (transcription initiation factor TFIID subunit 14b)
- LOC100819921 (transcription initiation factor TFIID subunit 14b)
- Glyma.09G222100
- LOC100799891 (transcription initiation factor TFIID subunit 14b)

Identifier: 15.3.4.2
Parent bin: RNA biosynthesis > RNA polymerase II-dependent transcription > transcription co-activation
Child terms with annotated genes: RNA biosynthesis > RNA polymerase II-dependent transcription > transcription co-activation > TFIId complex > TATA-box-binding component (6); RNA biosynthesis > RNA polymerase II-dependent transcription > transcription co-activation > TFIId complex > component TAF15 (3); RNA biosynthesis > RNA polymerase II-dependent transcription > transcription co-activation > TFIId complex > component HAF/TAF1 (2); RNA biosynthesis > RNA polymerase II-dependent transcription > transcription co-activation > TFIId complex > component TAF2 (2); RNA biosynthesis > RNA polymerase II-dependent transcription > transcription co-activation > TFIId complex > component TAF4 (4); RNA biosynthesis > RNA polymerase II-dependent transcription > transcription co-activation > TFIId complex > component TAF7 (5); RNA biosynthesis > RNA polymerase II-dependent transcription > transcription co-activation > TFIId complex > component TAF8 (7); RNA biosynthesis > RNA polymerase II-dependent transcription > transcription co-activation > TFIId complex > component TAF11 (1); RNA biosynthesis > RNA polymerase II-dependent transcription > transcription co-activation > TFIId complex > component SPT3/TAF13 (3); RNA biosynthesis > RNA polymerase II-dependent transcription > transcription co-activation > TFIId complex > component TAF14 (4)
